ABCA10: predicted functional interactions
Reactome functional interaction network. Organism: Homo sapiens.

ABCA10 has a predicted functional interaction (classifier score) with ABCA13 (0.93), ABCA6 (0.97), ABCA8 (0.93), ABCA9 (0.96), ABCC12 (0.93).